RNA processing > pre-mRNA splicing > U2-type-intron-specific major spliceosome > U1 small nuclear ribonucleoprotein particle (snRNP) > accessory protein activities > pre-mRNA-processing protein (PRP40A/B)
Zoysia japonica ssp. nagirizaki, MapMan bin assignment (PLAZA 5.0)

Identifier: 16.2.1.1.5.4
Parent bin: RNA processing > pre-mRNA splicing > U2-type-intron-specific major spliceosome > U1 small nuclear ribonucleoprotein particle (snRNP) > accessory protein activities

Genes assigned to this bin (1):
- Zjn_sc00021.1.g00210.1.sm.mkhc
